Terpenoid backbone biosynthesis - Leuconostoc koreense
KEGG pathway lkn00900
Organism: Leuconostoc koreense (Prokaryotes > Bacteria > Bacilli > Leuconostoc)
Projected from a reference pathway through KEGG orthologs, so not all of it need apply to this organism.
Only part of this genome's gene assignments is listed here.
Class: Metabolism > Metabolism of terpenoids and polyketides

## Reactions
- (R)-Mevalonate => (R)-5-Phosphomevalonate. ATP + (R)-Mevalonate <=> ADP + (R)-5-Phosphomevalonate (R02245, EC 2.7.1.36). Catalysed by mevalonate kinase: mvk (FGL74_01785).
- (R)-5-Diphosphomevalonate => Isopentenyl diphosphate. ATP + (R)-5-Diphosphomevalonate <=> ADP + Orthophosphate + Isopentenyl diphosphate + CO2 (R01121, EC 4.1.1.33). Catalysed by diphosphomevalonate decarboxylase: mvaD (FGL74_01790).
